# Fatty acid biosynthesis - Neptunomonas japonica
KEGG pathway njp00061
Organism: Neptunomonas japonica (Prokaryotes > Bacteria > other Gammaproteobacteria > Neptunomonas)
Genes are placed on KEGG's reference pathway by orthology. The organism may not use every step.
Only part of this genome's gene assignments is listed here.
Class: Metabolism > Lipid metabolism

[Fatty acid biosynthesis, elongation (module M00083, complete in this genome)]
1) Acetyl-[acyl-carrier protein] + Malonyl-[acyl-carrier protein] => Acetoacetyl-[acp]. Acetyl-[acyl-carrier protein] + Malonyl-[acyl-carrier protein] <=> Acetoacetyl-[acp] + CO2 + Acyl-carrier protein (R04355, EC 2.3.1.179, 2.3.1.41). Catalysed by 3-oxoacyl-[acyl-carrier-protein] synthase I: fabB (NEJAP_3379); 3-oxoacyl-[acyl-carrier-protein] synthase II: fabF (NEJAP_1355).
2) Acetoacetyl-[acp] <=> (3R)-3-Hydroxybutanoyl-[acyl-carrier protein]. (3R)-3-Hydroxybutanoyl-[acyl-carrier protein] + NADP+ <=> Acetoacetyl-[acp] + NADPH + H+ (R04533, EC 1.1.1.100). Catalysed by 3-oxoacyl-[acyl-carrier protein] reductase: fabG (NEJAP_1353), NEJAP_2733.
3) (3R)-3-Hydroxybutanoyl-[acyl-carrier protein] <=> But-2-enoyl-[acyl-carrier protein]. (3R)-3-Hydroxybutanoyl-[acyl-carrier protein] <=> But-2-enoyl-[acyl-carrier protein] + H2O (R04428, EC 4.2.1.59). Catalysed by 3-hydroxyacyl-[acyl-carrier protein] dehydratase / trans-2-decenoyl-[acyl-carrier protein] isomerase: fabA (NEJAP_3378); 3-hydroxyacyl-[acyl-carrier-protein] dehydratase: fabZ (NEJAP_0582).
4) But-2-enoyl-[acyl-carrier protein] <=> Butyryl-[acp]. Butyryl-[acp] + NAD+ <=> But-2-enoyl-[acyl-carrier protein] + NADH + H+ (R04429, EC 1.3.1.9). Catalysed by enoyl-[acyl-carrier protein] reductase I: fabI (NEJAP_3582); enoyl-[acyl-carrier protein] reductase / trans-2-enoyl-CoA reductase (NAD+): fabV (NEJAP_1794). Alternatively: Butyryl-[acp] + NADP+ <=> But-2-enoyl-[acyl-carrier protein] + NADPH + H+ (R04430, EC 1.3.1.10). Catalysed by enoyl-[acyl-carrier protein] reductase I: fabI.
5) Butyryl-[acp] + Malonyl-[acyl-carrier protein] => 3-Oxohexanoyl-[acp]. Butyryl-[acp] + Malonyl-[acyl-carrier protein] <=> 3-Oxohexanoyl-[acp] + CO2 + Acyl-carrier protein (R04952, EC 2.3.1.179, 2.3.1.41). Catalysed by 3-oxoacyl-[acyl-carrier-protein] synthase I: fabB; 3-oxoacyl-[acyl-carrier-protein] synthase II: fabF.
6) 3-Oxohexanoyl-[acp] <=> (3R)-3-Hydroxyhexanoyl-[acyl-carrier protein]. (3R)-3-Hydroxyhexanoyl-[acyl-carrier protein] + NADP+ <=> 3-Oxohexanoyl-[acp] + NADPH + H+ (R04953, EC 1.1.1.100). Catalysed by 3-oxoacyl-[acyl-carrier protein] reductase: fabG, NEJAP_2733.
7) (3R)-3-Hydroxyhexanoyl-[acyl-carrier protein] <=> trans-Hex-2-enoyl-[acp]. (3R)-3-Hydroxyhexanoyl-[acyl-carrier protein] <=> trans-Hex-2-enoyl-[acp] + H2O (R04954, EC 4.2.1.59). Catalysed by 3-hydroxyacyl-[acyl-carrier protein] dehydratase / trans-2-decenoyl-[acyl-carrier protein] isomerase: fabA; 3-hydroxyacyl-[acyl-carrier-protein] dehydratase: fabZ.
8) trans-Hex-2-enoyl-[acp] <=> Hexanoyl-[acp]. Hexanoyl-[acp] + NAD+ <=> trans-Hex-2-enoyl-[acp] + NADH + H+ (R04955, EC 1.3.1.9). Catalysed by enoyl-[acyl-carrier protein] reductase I: fabI; enoyl-[acyl-carrier protein] reductase / trans-2-enoyl-CoA reductase (NAD+): fabV. Alternatively: Hexanoyl-[acp] + NADP+ <=> trans-Hex-2-enoyl-[acp] + NADPH + H+ (R04956, EC 1.3.1.10). Catalysed by enoyl-[acyl-carrier protein] reductase I: fabI.
9) Hexanoyl-[acp] + Malonyl-[acyl-carrier protein] => 3-Oxooctanoyl-[acp]. Hexanoyl-[acp] + Malonyl-[acyl-carrier protein] <=> 3-Oxooctanoyl-[acp] + CO2 + Acyl-carrier protein (R04957, EC 2.3.1.179, 2.3.1.41). Catalysed by 3-oxoacyl-[acyl-carrier-protein] synthase I: fabB; 3-oxoacyl-[acyl-carrier-protein] synthase II: fabF.
10) 3-Oxooctanoyl-[acp] <=> (3R)-3-Hydroxyoctanoyl-[acyl-carrier protein]. (3R)-3-Hydroxyoctanoyl-[acyl-carrier protein] + NADP+ <=> 3-Oxooctanoyl-[acp] + NADPH + H+ (R04536, EC 1.1.1.100). Catalysed by 3-oxoacyl-[acyl-carrier protein] reductase: fabG, NEJAP_2733.
11) (3R)-3-Hydroxyoctanoyl-[acyl-carrier protein] <=> trans-Oct-2-enoyl-[acp]. (3R)-3-Hydroxyoctanoyl-[acyl-carrier protein] <=> trans-Oct-2-enoyl-[acp] + H2O (R04537, EC 4.2.1.59). Catalysed by 3-hydroxyacyl-[acyl-carrier protein] dehydratase / trans-2-decenoyl-[acyl-carrier protein] isomerase: fabA; 3-hydroxyacyl-[acyl-carrier-protein] dehydratase: fabZ.
12) trans-Oct-2-enoyl-[acp] <=> Octanoyl-[acp]. Octanoyl-[acp] + NAD+ <=> trans-Oct-2-enoyl-[acp] + NADH + H+ (R04958, EC 1.3.1.9). Catalysed by enoyl-[acyl-carrier protein] reductase I: fabI; enoyl-[acyl-carrier protein] reductase / trans-2-enoyl-CoA reductase (NAD+): fabV. Alternatively: Octanoyl-[acp] + NADP+ <=> trans-Oct-2-enoyl-[acp] + NADPH + H+ (R04959, EC 1.3.1.10). Catalysed by enoyl-[acyl-carrier protein] reductase I: fabI.
13) Octanoyl-[acp] + Malonyl-[acyl-carrier protein] => 3-Oxodecanoyl-[acp]. Octanoyl-[acp] + Malonyl-[acyl-carrier protein] <=> 3-Oxodecanoyl-[acp] + CO2 + Acyl-carrier protein (R04960, EC 2.3.1.179, 2.3.1.41). Catalysed by 3-oxoacyl-[acyl-carrier-protein] synthase I: fabB; 3-oxoacyl-[acyl-carrier-protein] synthase II: fabF.
14) 3-Oxodecanoyl-[acp] <=> (3R)-3-Hydroxydecanoyl-[acyl-carrier protein]. (3R)-3-Hydroxydecanoyl-[acyl-carrier protein] + NADP+ <=> 3-Oxodecanoyl-[acp] + NADPH (R04534, EC 1.1.1.100). Catalysed by 3-oxoacyl-[acyl-carrier protein] reductase: fabG, NEJAP_2733.
15) (3R)-3-Hydroxydecanoyl-[acyl-carrier protein] <=> trans-Dec-2-enoyl-[acp]. (3R)-3-Hydroxydecanoyl-[acyl-carrier protein] <=> trans-Dec-2-enoyl-[acp] + H2O (R04535, EC 4.2.1.59). Catalysed by 3-hydroxyacyl-[acyl-carrier protein] dehydratase / trans-2-decenoyl-[acyl-carrier protein] isomerase: fabA; 3-hydroxyacyl-[acyl-carrier-protein] dehydratase: fabZ.
16) trans-Dec-2-enoyl-[acp] <=> Decanoyl-[acp]. Decanoyl-[acp] + NAD+ <=> trans-Dec-2-enoyl-[acp] + NADH + H+ (R04961, EC 1.3.1.9). Catalysed by enoyl-[acyl-carrier protein] reductase I: fabI; enoyl-[acyl-carrier protein] reductase / trans-2-enoyl-CoA reductase (NAD+): fabV. Alternatively: Decanoyl-[acp] + NADP+ <=> trans-Dec-2-enoyl-[acp] + NADPH + H+ (R04962, EC 1.3.1.10). Catalysed by enoyl-[acyl-carrier protein] reductase I: fabI.
17) Decanoyl-[acp] + Malonyl-[acyl-carrier protein] => 3-Oxododecanoyl-[acp]. Decanoyl-[acp] + Malonyl-[acyl-carrier protein] <=> 3-Oxododecanoyl-[acp] + CO2 + Acyl-carrier protein (R04963, EC 2.3.1.179, 2.3.1.41). Catalysed by 3-oxoacyl-[acyl-carrier-protein] synthase I: fabB; 3-oxoacyl-[acyl-carrier-protein] synthase II: fabF.
18) 3-Oxododecanoyl-[acp] <=> (3R)-3-Hydroxydodecanoyl-[acyl-carrier protein]. (3R)-3-Hydroxydodecanoyl-[acyl-carrier protein] + NADP+ <=> 3-Oxododecanoyl-[acp] + NADPH + H+ (R04964, EC 1.1.1.100). Catalysed by 3-oxoacyl-[acyl-carrier protein] reductase: fabG, NEJAP_2733.
19) (3R)-3-Hydroxydodecanoyl-[acyl-carrier protein] <=> trans-Dodec-2-enoyl-[acp]. (3R)-3-Hydroxydodecanoyl-[acyl-carrier protein] <=> trans-Dodec-2-enoyl-[acp] + H2O (R04965, EC 4.2.1.59). Catalysed by 3-hydroxyacyl-[acyl-carrier protein] dehydratase / trans-2-decenoyl-[acyl-carrier protein] isomerase: fabA; 3-hydroxyacyl-[acyl-carrier-protein] dehydratase: fabZ.
20) trans-Dodec-2-enoyl-[acp] <=> Dodecanoyl-[acyl-carrier protein]. Dodecanoyl-[acyl-carrier protein] + NAD+ <=> trans-Dodec-2-enoyl-[acp] + NADH + H+ (R04724, EC 1.3.1.9). Catalysed by enoyl-[acyl-carrier protein] reductase I: fabI; enoyl-[acyl-carrier protein] reductase / trans-2-enoyl-CoA reductase (NAD+): fabV. Alternatively: Dodecanoyl-[acyl-carrier protein] + NADP+ <=> trans-Dodec-2-enoyl-[acp] + NADPH + H+ (R04725, EC 1.3.1.10). Catalysed by enoyl-[acyl-carrier protein] reductase I: fabI.
21) Dodecanoyl-[acyl-carrier protein] + Malonyl-[acyl-carrier protein] => 3-Oxotetradecanoyl-[acp]. Dodecanoyl-[acyl-carrier protein] + Malonyl-[acyl-carrier protein] <=> 3-Oxotetradecanoyl-[acp] + CO2 + Acyl-carrier protein (R04726, EC 2.3.1.179, 2.3.1.41). Catalysed by 3-oxoacyl-[acyl-carrier-protein] synthase I: fabB; 3-oxoacyl-[acyl-carrier-protein] synthase II: fabF.
22) 3-Oxotetradecanoyl-[acp] <=> (3R)-3-Hydroxytetradecanoyl-[acyl-carrier protein]. (3R)-3-Hydroxytetradecanoyl-[acyl-carrier protein] + NADP+ <=> 3-Oxotetradecanoyl-[acp] + NADPH + H+ (R04566, EC 1.1.1.100). Catalysed by 3-oxoacyl-[acyl-carrier protein] reductase: fabG, NEJAP_2733.
23) (3R)-3-Hydroxytetradecanoyl-[acyl-carrier protein] <=> trans-Tetradec-2-enoyl-[acp]. (3R)-3-Hydroxytetradecanoyl-[acyl-carrier protein] <=> trans-Tetradec-2-enoyl-[acp] + H2O (R04568, EC 4.2.1.59). Catalysed by 3-hydroxyacyl-[acyl-carrier protein] dehydratase / trans-2-decenoyl-[acyl-carrier protein] isomerase: fabA; 3-hydroxyacyl-[acyl-carrier-protein] dehydratase: fabZ.
24) trans-Tetradec-2-enoyl-[acp] <=> Tetradecanoyl-[acp]. Tetradecanoyl-[acp] + NAD+ <=> trans-Tetradec-2-enoyl-[acp] + NADH + H+ (R04966, EC 1.3.1.9). Catalysed by enoyl-[acyl-carrier protein] reductase I: fabI; enoyl-[acyl-carrier protein] reductase / trans-2-enoyl-CoA reductase (NAD+): fabV. Alternatively: Tetradecanoyl-[acp] + NADP+ <=> trans-Tetradec-2-enoyl-[acp] + NADPH + H+ (R04967, EC 1.3.1.10). Catalysed by enoyl-[acyl-carrier protein] reductase I: fabI.
25) Tetradecanoyl-[acp] + Malonyl-[acyl-carrier protein] => 3-Oxohexadecanoyl-[acp]. Tetradecanoyl-[acp] + Malonyl-[acyl-carrier protein] <=> 3-Oxohexadecanoyl-[acp] + CO2 + Acyl-carrier protein (R04968, EC 2.3.1.179, 2.3.1.41). Catalysed by 3-oxoacyl-[acyl-carrier-protein] synthase I: fabB; 3-oxoacyl-[acyl-carrier-protein] synthase II: fabF.
26) 3-Oxohexadecanoyl-[acp] <=> (3R)-3-Hydroxypalmitoyl-[acyl-carrier protein]. (3R)-3-Hydroxypalmitoyl-[acyl-carrier protein] + NADP+ <=> 3-Oxohexadecanoyl-[acp] + NADPH + H+ (R04543, EC 1.1.1.100). Catalysed by 3-oxoacyl-[acyl-carrier protein] reductase: fabG, NEJAP_2733.
27) (3R)-3-Hydroxypalmitoyl-[acyl-carrier protein] <=> trans-Hexadec-2-enoyl-[acp]. (3R)-3-Hydroxypalmitoyl-[acyl-carrier protein] <=> trans-Hexadec-2-enoyl-[acp] + H2O (R04544, EC 4.2.1.59). Catalysed by 3-hydroxyacyl-[acyl-carrier protein] dehydratase / trans-2-decenoyl-[acyl-carrier protein] isomerase: fabA; 3-hydroxyacyl-[acyl-carrier-protein] dehydratase: fabZ.
28) trans-Hexadec-2-enoyl-[acp] <=> Hexadecanoyl-[acp]. Hexadecanoyl-[acp] + NAD+ <=> trans-Hexadec-2-enoyl-[acp] + NADH + H+ (R04969, EC 1.3.1.9). Catalysed by enoyl-[acyl-carrier protein] reductase I: fabI; enoyl-[acyl-carrier protein] reductase / trans-2-enoyl-CoA reductase (NAD+): fabV. Alternatively: Hexadecanoyl-[acp] + NADP+ <=> trans-Hexadec-2-enoyl-[acp] + NADPH + H+ (R04970, EC 1.3.1.10). Catalysed by enoyl-[acyl-carrier protein] reductase I: fabI.

[Fatty acid biosynthesis, initiation (module M00082, complete in this genome)]
1) Acetyl-CoA <=> Malonyl-CoA. ATP + Acetyl-CoA + HCO3- <=> ADP + Orthophosphate + Malonyl-CoA (R00742, EC 6.4.1.2). Catalysed by acetyl-CoA carboxylase, biotin carboxylase subunit: accC (NEJAP_2975); acetyl-CoA carboxylase carboxyl transferase subunit alpha: accA (NEJAP_0588); acetyl-CoA carboxylase carboxyl transferase subunit beta: accD (NEJAP_1479); acetyl-CoA carboxylase biotin carboxyl carrier protein: accB (NEJAP_2974).
2) Malonyl-CoA => Malonyl-[acyl-carrier protein]. Malonyl-CoA + Acyl-carrier protein <=> CoA + Malonyl-[acyl-carrier protein] (R01626, EC 2.3.1.39). Catalysed by [acyl-carrier-protein] S-malonyltransferase: fabD (NEJAP_1352).
3) From the substrate of step 1: Acetyl-CoA => Acetyl-[acyl-carrier protein]. Reaction R01624.
4) Acetyl-[acyl-carrier protein] + Malonyl-[acyl-carrier protein] => Acetoacetyl-[acp]. Reaction R04355 (fabB, fabF), as in step 1 of module M00083.
* Alternative to steps 3-4: Acetyl-CoA + Malonyl-[acyl-carrier protein] => Acetoacetyl-[acp]. Acetyl-CoA + Malonyl-[acyl-carrier protein] <=> Acetoacetyl-[acp] + CoA + CO2 (R10707, EC 2.3.1.180). Catalysed by acetoacetyl-[acyl-carrier protein] synthase: NEJAP_0563.

[Further reactions]
* Hexadecanoic acid => Palmitoyl-CoA. ATP + Hexadecanoic acid + CoA <=> AMP + Palmitoyl-CoA + Diphosphate (R01280, EC 6.2.1.3). Catalysed by long-chain-fatty-acid---CoA ligase: NEJAP_1128, NEJAP_3191.
* Acyl-[acyl-carrier protein] + Malonyl-[acyl-carrier protein] => 3-Oxoacyl-[acyl-carrier protein]. Acyl-[acyl-carrier protein] + Malonyl-[acyl-carrier protein] <=> 3-Oxoacyl-[acyl-carrier protein] + CO2 + Acyl-carrier protein (R02768, EC 2.3.1.179, 2.3.1.41). Catalysed by 3-oxoacyl-[acyl-carrier-protein] synthase I: fabB; 3-oxoacyl-[acyl-carrier-protein] synthase II: fabF.
* 3-Oxoacyl-[acyl-carrier protein] <=> (3R)-3-Hydroxyacyl-[acyl-carrier protein]. (3R)-3-Hydroxyacyl-[acyl-carrier protein] + NADP+ <=> 3-Oxoacyl-[acyl-carrier protein] + NADPH + H+ (R02767, EC 1.1.1.100). Catalysed by 3-oxoacyl-[acyl-carrier protein] reductase: fabG, NEJAP_2733.
* (3R)-3-Hydroxyacyl-[acyl-carrier protein] <=> trans-2,3-Dehydroacyl-[acyl-carrier protein]. (3R)-3-Hydroxyacyl-[acyl-carrier protein] <=> trans-2,3-Dehydroacyl-[acyl-carrier protein] + H2O (R10208, EC 4.2.1.59). Catalysed by 3-hydroxyacyl-[acyl-carrier protein] dehydratase / trans-2-decenoyl-[acyl-carrier protein] isomerase: fabA; 3-hydroxyacyl-[acyl-carrier-protein] dehydratase: fabZ.
* trans-2,3-Dehydroacyl-[acyl-carrier protein] <=> Acyl-[acyl-carrier protein]. Acyl-[acyl-carrier protein] + NAD+ <=> trans-2,3-Dehydroacyl-[acyl-carrier protein] + NADH + H+ (R01403, EC 1.3.1.9). Catalysed by enoyl-[acyl-carrier protein] reductase I: fabI; enoyl-[acyl-carrier protein] reductase / trans-2-enoyl-CoA reductase (NAD+): fabV.
* trans-2,3-Dehydroacyl-[acyl-carrier protein] <=> Acyl-[acyl-carrier protein]. Acyl-[acyl-carrier protein] + NADP+ <=> trans-2,3-Dehydroacyl-[acyl-carrier protein] + NADPH + H+ (R01404, EC 1.3.1.10). Catalysed by enoyl-[acyl-carrier protein] reductase I: fabI.
* Hexadecanoyl-[acp] + Malonyl-[acyl-carrier protein] => 3-Oxostearoyl-[acp]. Hexadecanoyl-[acp] + Malonyl-[acyl-carrier protein] <=> 3-Oxostearoyl-[acp] + Acyl-carrier protein + CO2 (R07762, EC 2.3.1.179, 2.3.1.41). Catalysed by 3-oxoacyl-[acyl-carrier-protein] synthase I: fabB; 3-oxoacyl-[acyl-carrier-protein] synthase II: fabF.
* 3-Oxostearoyl-[acp] <=> (3R)-3-Hydroxyoctadecanoyl-[acyl-carrier protein]. 3-Oxostearoyl-[acp] + NADPH + H+ <=> (3R)-3-Hydroxyoctadecanoyl-[acyl-carrier protein] + NADP+ (R07763, EC 1.1.1.100). Catalysed by 3-oxoacyl-[acyl-carrier protein] reductase: fabG, NEJAP_2733.
* (3R)-3-Hydroxyoctadecanoyl-[acyl-carrier protein] <=> (2E)-Octadecenoyl-[acp]. (3R)-3-Hydroxyoctadecanoyl-[acyl-carrier protein] <=> (2E)-Octadecenoyl-[acp] + H2O (R07764, EC 2.3.1.-, 4.2.1.-). Catalysed by 3-hydroxyacyl-[acyl-carrier-protein] dehydratase: fabZ.
* (2E)-Octadecenoyl-[acp] <=> Octadecanoyl-[acyl-carrier protein]. (2E)-Octadecenoyl-[acp] + NADH + H+ <=> Octadecanoyl-[acyl-carrier protein] + NAD+ (R07765, EC 1.3.1.9). Catalysed by enoyl-[acyl-carrier protein] reductase I: fabI.
* trans-Dec-2-enoyl-[acp] <=> cis-Dec-3-enoyl-[acp] (R07639, EC 5.3.3.14). Catalysed by 3-hydroxyacyl-[acyl-carrier protein] dehydratase / trans-2-decenoyl-[acyl-carrier protein] isomerase: fabA.
* Long-chain fatty acid => Long-chain acyl-CoA. ATP + Long-chain fatty acid + CoA <=> AMP + Diphosphate + Long-chain acyl-CoA (R00390, EC 6.2.1.3). Catalysed by long-chain-fatty-acid---CoA ligase: NEJAP_1128, NEJAP_3191.

[Modules complete in this genome]
* beta-Oxidation, acyl-CoA synthesis (M00086)
* Fatty acid biosynthesis, initiation (M00082)
* Fatty acid biosynthesis, elongation (M00083)
